Organism: Alkalisalibacterium limincola. Proteins placed by automatic annotation (unreviewed entries).

Member: ribonucleoside-diphosphate reductase (EC 1.17.4.1). Genes: FU658_09120 (A0A5C8KNH3), FU658_09115 (A0A5C8KSR5)
  a 2'-deoxyribonucleoside 5'-diphosphate + [thioredoxin]-disulfide + H2O = a ribonucleoside 5'-diphosphate + [thioredoxin]-dithiol [RHEA:23252]

Pathway: DNA replication (genetic information processing) in Alkalisalibacterium limincola.
